Pathway: O-Antigen repeat unit biosynthesis - Mesoterricola sediminis
KEGG pathway msea00542
Organism: Mesoterricola sediminis (Prokaryotes > Bacteria > Acidobacteriota > Mesoterricola)
Projected from a reference pathway through KEGG orthologs, so not all of it need apply to this organism.
Class: Metabolism > Glycan biosynthesis and metabolism

O-antigen is a repetitive glycan polymer synthesized as the most variable part in the lipopolysaccharide (LPS) biosynthesis (map00541). Structural diversity of O-antigen repeat units results from genetic diversity as summarized here for completely sequenced Escherichia coli genomes, many of which are for pathogenic strains.

## Genes
METESE_02600: hypothetical protein [K02851; EC 2.7.8.33, 2.7.8.35]
